Tetrahydrofolate biosynthesis in Cordyceps militaris CM01

Class: Cofactor biosynthesis. Proteins placed by automatic annotation (unreviewed entries).

Sub-pathway: 4-aminobenzoate from chorismate
Step 1 of 2: aminodeoxychorismate synthase (EC 2.6.1.85). Genes: CCM_07158 (G3JM14)
  chorismate + L-glutamine = 4-amino-4-deoxychorismate + L-glutamate [RHEA:11672]

Sub-pathway: 7,8-dihydrofolate from 2-amino-4-hydroxy-6-hydroxymethyl-7,8-dihydropteridine diphosphate and 4-aminobenzoate
Step 1 of 2: dihydropteroate synthase (EC 2.5.1.15); 2-amino-4-hydroxy-6-hydroxymethyldihydropteridine diphosphokinase (EC 2.7.6.3); dihydroneopterin aldolase (EC 4.1.2.25). Genes: CCM_04032 (G3JDI4)
  (7,8-dihydropterin-6-yl)methyl diphosphate + 4-aminobenzoate = 7,8-dihydropteroate + diphosphate [RHEA:19949]
  6-hydroxymethyl-7,8-dihydropterin + ATP = (7,8-dihydropterin-6-yl)methyl diphosphate + AMP + H(+) [RHEA:11412]
  7,8-dihydroneopterin = 6-hydroxymethyl-7,8-dihydropterin + glycolaldehyde [RHEA:10540]

Not placed at a step:
Other members. Genes: CCM_01813 (G3J7I8)
